Organism: Secale cereale
Source: MapMan bin assignment (PLAZA 5.0)

Genes assigned to this bin (1):
- GWHGASIY014949

MapMan bin: Cell cycle organisation > organelle division > plastid division > peptidoglycan system > GlcNAc:UDP-N-acetylmuramic acid pentapeptide-PP-undecaprenol formation > enzyme MurG
Identifier: 13.6.1.8.3.2
Parent bin: Cell cycle organisation > organelle division > plastid division > peptidoglycan system > GlcNAc:UDP-N-acetylmuramic acid pentapeptide-PP-undecaprenol formation
